A KEGG organism pathway
Organism: Streptomyces xanthophaeus (Prokaryotes > Bacteria > Actinomycetota > Streptomyces)
Projected from a reference pathway through KEGG orthologs, so not all of it need apply to this organism.

Reaction sequence 1
Step 1: Acetyl-CoA + Oxaloacetate <=> Citrate. Citrate + CoA <=> Acetyl-CoA + H2O + Oxaloacetate (R00351, EC 2.3.3.1). Catalysed by citrate synthase: gltA2 (KPP03845_102907), citA_1 (KPP03845_104302), citZ (KPP03845_105537), citA_2 (KPP03845_105538).
Step 2: Citrate <=> Isocitrate. Citrate <=> cis-Aconitate + H2O (R01325, EC 4.2.1.3). Catalysed by aconitate hydratase: acnA (KPP03845_105671). Then: Isocitrate <=> cis-Aconitate + H2O (R01900, EC 4.2.1.3). Catalysed by aconitate hydratase: acnA. Alternatively: Citrate <=> Isocitrate (R01324, EC 4.2.1.3). Catalysed by aconitate hydratase: acnA.
Step 3: Isocitrate => 2-Oxoglutarate. Isocitrate + NADP+ <=> Oxalosuccinate + NADPH + H+ (R01899, EC 1.1.1.42). Catalysed by isocitrate dehydrogenase: icd (KPP03845_106176). Then: Oxalosuccinate <=> 2-Oxoglutarate + CO2 (R00268, EC 1.1.1.42). Catalysed by isocitrate dehydrogenase: icd. Alternatively: Isocitrate + NADP+ <=> 2-Oxoglutarate + CO2 + NADPH + H+ (R00267, EC 1.1.1.42). Catalysed by isocitrate dehydrogenase: icd.
Step 4: 2-Oxoglutarate + Enzyme N6-(lipoyl)lysine => [Dihydrolipoyllysine-residue succinyltransferase] S-succinyldihydrolipoyllysine. 2-Oxoglutarate + Thiamin diphosphate <=> 3-Carboxy-1-hydroxypropyl-ThPP + CO2 (R00621, EC 1.2.4.2). Catalysed by multifunctional 2-oxoglutarate metabolism enzyme: kgd (KPP03845_105052). Then: 3-Carboxy-1-hydroxypropyl-ThPP + Enzyme N6-(lipoyl)lysine <=> [Dihydrolipoyllysine-residue succinyltransferase] S-succinyldihydrolipoyllysine + Thiamin diphosphate (R03316, EC 1.2.4.2). Catalysed by multifunctional 2-oxoglutarate metabolism enzyme: kgd. Alternatively: 2-Oxoglutarate + Enzyme N6-(lipoyl)lysine <=> [Dihydrolipoyllysine-residue succinyltransferase] S-succinyldihydrolipoyllysine + CO2 (R01700, EC 1.2.4.2). Catalysed by multifunctional 2-oxoglutarate metabolism enzyme: kgd.
Step 5: [Dihydrolipoyllysine-residue succinyltransferase] S-succinyldihydrolipoyllysine <=> Succinyl-CoA + Enzyme N6-(dihydrolipoyl)lysine. Succinyl-CoA + Enzyme N6-(dihydrolipoyl)lysine <=> CoA + [Dihydrolipoyllysine-residue succinyltransferase] S-succinyldihydrolipoyllysine (R02570, EC 2.3.1.61). Catalysed by multifunctional 2-oxoglutarate metabolism enzyme: kgd.
Step 6: Enzyme N6-(dihydrolipoyl)lysine <=> Enzyme N6-(lipoyl)lysine. Enzyme N6-(dihydrolipoyl)lysine + NAD+ <=> Enzyme N6-(lipoyl)lysine + NADH + H+ (R07618, EC 1.8.1.4). Catalysed by dihydrolipoyl dehydrogenase: pdhD (KPP03845_102426).
  Alternative to steps 4-5: 2-Oxoglutarate <=> Succinyl-CoA. 2 Reduced ferredoxin + Succinyl-CoA + CO2 + 2 H+ <=> 2 Oxidized ferredoxin + 2-Oxoglutarate + CoA (R01197, EC 1.2.7.11, 1.2.7.3). Catalysed by 2-oxoglutarate/2-oxoacid ferredoxin oxidoreductase subunit alpha: korA (KPP03845_104433); 2-oxoglutarate/2-oxoacid ferredoxin oxidoreductase subunit beta: korB (KPP03845_104432).
Step 7: Succinyl-CoA <=> Succinate. ATP + Succinate + CoA <=> ADP + Orthophosphate + Succinyl-CoA (R00405, EC 6.2.1.5). Catalysed by succinyl-CoA synthetase alpha subunit: sucD (KPP03845_104603); succinyl-CoA synthetase beta subunit: sucC (KPP03845_104602).
Step 8: Succinate <=> Fumarate. Quinone + Succinate <=> Hydroquinone + Fumarate (R02164, EC 1.3.5.1). Catalysed by succinate dehydrogenase flavoprotein subunit: sdhA_1 (KPP03845_104638), sdhA_2 (KPP03845_104872), frdA (KPP03845_106329); succinate dehydrogenase iron-sulfur subunit: sdhB (KPP03845_104637), frdB_1 (KPP03845_104871), frdB_2 (KPP03845_106330); succinate dehydrogenase cytochrome b subunit: sdhC (KPP03845_104640), KPP03845_106328; succinate dehydrogenase membrane anchor subunit: KPP03845_104639.
Step 9: Fumarate <=> (S)-Malate. (S)-Malate <=> Fumarate + H2O (R01082, EC 4.2.1.2). Catalysed by fumarate hydratase, class I: fumB (KPP03845_104815); fumarate hydratase, class II: fumC (KPP03845_104810).
Step 10: (S)-Malate <=> Oxaloacetate. (S)-Malate + NAD+ <=> Oxaloacetate + NADH + H+ (R00342, EC 1.1.1.37). Catalysed by malate dehydrogenase: mdh (KPP03845_104612).

Reaction sequence 2
Step 1: Pyruvate + Thiamin diphosphate => 2-(alpha-Hydroxyethyl)thiamine diphosphate. Pyruvate + Thiamin diphosphate <=> 2-(alpha-Hydroxyethyl)thiamine diphosphate + CO2 (R00014, EC 1.2.4.1). Catalysed by pyruvate dehydrogenase E1 component: aceE_1 (KPP03845_102429), aceE_2 (KPP03845_102594).
Step 2: 2-(alpha-Hydroxyethyl)thiamine diphosphate + Enzyme N6-(lipoyl)lysine <=> [Dihydrolipoyllysine-residue acetyltransferase] S-acetyldihydrolipoyllysine + Thiamin diphosphate (R03270, EC 1.2.4.1). Catalysed by pyruvate dehydrogenase E1 component: aceE_1, aceE_2.
Step 3: [Dihydrolipoyllysine-residue acetyltransferase] S-acetyldihydrolipoyllysine <=> Acetyl-CoA + Enzyme N6-(dihydrolipoyl)lysine. Acetyl-CoA + Enzyme N6-(dihydrolipoyl)lysine <=> CoA + [Dihydrolipoyllysine-residue acetyltransferase] S-acetyldihydrolipoyllysine (R02569, EC 2.3.1.12). Catalysed by pyruvate dehydrogenase E2 component (dihydrolipoyllysine-residue acetyltransferase): dlaT (KPP03845_102427).
  Alternative to steps 1-3: Pyruvate => Acetyl-CoA. Pyruvate + CoA + NAD+ <=> Acetyl-CoA + CO2 + NADH + H+ (R00209, EC 1.2.1.104). Catalysed by pyruvate dehydrogenase E1 component: aceE_1, aceE_2; dihydrolipoyl dehydrogenase: pdhD; pyruvate dehydrogenase E2 component (dihydrolipoyllysine-residue acetyltransferase): dlaT. Alternatively: 2 Reduced ferredoxin + Acetyl-CoA + CO2 + 2 H+ <=> 2 Oxidized ferredoxin + Pyruvate + CoA (R01196, EC 1.2.7.11). Catalysed by 2-oxoglutarate/2-oxoacid ferredoxin oxidoreductase subunit alpha: korA; 2-oxoglutarate/2-oxoacid ferredoxin oxidoreductase subunit beta: korB.
Step 4: Enzyme N6-(dihydrolipoyl)lysine <=> Enzyme N6-(lipoyl)lysine. Reaction R07618 (pdhD), as in step 6 of reaction sequence 1.

Further reactions
  Oxaloacetate => Phosphoenolpyruvate. GTP + Oxaloacetate <=> GDP + Phosphoenolpyruvate + CO2 (R00431, EC 4.1.1.32). Catalysed by phosphoenolpyruvate carboxykinase (GTP): pckG (KPP03845_104738).
  Oxaloacetate => Phosphoenolpyruvate. ITP + Oxaloacetate <=> IDP + Phosphoenolpyruvate + CO2 (R00726, EC 4.1.1.32). Catalysed by phosphoenolpyruvate carboxykinase (GTP): pckG.

Name of this pathway: Citrate cycle (TCA cycle) - Streptomyces xanthophaeus
KEGG pathway sxt00020
Class: Metabolism > Carbohydrate metabolism

Modules complete in this genome
  Citrate cycle, first carbon oxidation, oxaloacetate => 2-oxoglutarate (M00010)
  Citrate cycle, second carbon oxidation, 2-oxoglutarate => oxaloacetate (M00011)
  Gluconeogenesis, oxaloacetate => fructose-6P (M00003)
  Citrate cycle (TCA cycle, Krebs cycle) (M00009)
  Pyruvate oxidation, pyruvate => acetyl-CoA (M00307)
